A KEGG organism pathway
Organism: Sulfidibacter corallicola (Prokaryotes > Bacteria > Acidobacteriota > Sulfidibacter)
The steps and any description are KEGG's general ones. This genome's genes are matched to them by orthology.

Reaction sequence 1:
Step 1: L-Aspartate => Iminoaspartate. L-Aspartate + Oxygen <=> Iminoaspartate + Hydrogen peroxide (R00481, EC 1.4.3.16). Catalysed by L-aspartate oxidase: nadB (J3U87_11740).
Step 2: Iminoaspartate => Quinolinate. Quinolinate + 2 H2O + Orthophosphate <=> Iminoaspartate + Glycerone phosphate (R04292, EC 2.5.1.72). Catalysed by quinolinate synthase: nadA (J3U87_11745).
Step 3: Quinolinate => Nicotinate D-ribonucleotide. Nicotinate D-ribonucleotide + Diphosphate + CO2 <=> Quinolinate + 5-Phospho-alpha-D-ribose 1-diphosphate (R03348, EC 2.4.2.19). Catalysed by nicotinate-nucleotide pyrophosphorylase (carboxylating): nadC (J3U87_11750).
Step 4: Nicotinate D-ribonucleotide <=> Deamino-NAD+. ATP + Nicotinate D-ribonucleotide <=> Diphosphate + Deamino-NAD+ (R03005, EC 2.7.7.1). Catalysed by HTH-type transcriptional regulator, transcriptional repressor of NAD biosynthesis genes: J3U87_03555.
Step 5: Deamino-NAD+ => NAD+. ATP + Deamino-NAD+ + L-Glutamine + H2O <=> AMP + Diphosphate + NAD+ + L-Glutamate (R00257, EC 6.3.5.1). Catalysed by NAD+ synthase (glutamine-hydrolysing): nadE (J3U87_16950).

Further reactions:
  Succinate semialdehyde => Succinate. Succinate semialdehyde + NAD+ + H2O <=> Succinate + NADH + H+ (R00713, EC 1.2.1.16). Catalysed by succinate-semialdehyde dehydrogenase / glutarate-semialdehyde dehydrogenase: J3U87_03665.
  Succinate semialdehyde => Succinate. Succinate semialdehyde + NADP+ + H2O <=> Succinate + NADPH + H+ (R00714, EC 1.2.1.16, 1.2.1.79). Catalysed by succinate-semialdehyde dehydrogenase / glutarate-semialdehyde dehydrogenase: J3U87_03665.
  Nicotinate D-ribonucleotide <=> Nicotinate. Nicotinate D-ribonucleotide + Diphosphate + ADP + Orthophosphate <=> Nicotinate + 5-Phospho-alpha-D-ribose 1-diphosphate + ATP + H2O + H+ (R01724, EC 6.3.4.21). Catalysed by nicotinate phosphoribosyltransferase: J3U87_27715.
  Nicotinate D-ribonucleotide => Nicotinate D-ribonucleoside. Nicotinate D-ribonucleotide + H2O <=> Nicotinate D-ribonucleoside + Orthophosphate (R03346, EC 3.1.3.5). Catalysed by 5'/3'-nucleotidase: surE (J3U87_18045).
  Nicotinate D-ribonucleoside <=> Nicotinate. Nicotinate D-ribonucleoside + Orthophosphate <=> Nicotinate + alpha-D-Ribose 1-phosphate + H+ (R02295, EC 2.4.2.1). Catalysed by purine-nucleoside phosphorylase: J3U87_30685.
  Deamino-NAD+ => Nicotinate D-ribonucleotide. Deamino-NAD+ + H2O <=> AMP + Nicotinate D-ribonucleotide (R03004, EC 3.6.1.9). Catalysed by nucleoside triphosphate diphosphatase: mazG (J3U87_21625).
  NAD+ => Nicotinamide D-ribonucleotide. NAD+ + H2O <=> AMP + Nicotinamide D-ribonucleotide (R00103, EC 3.6.1.9). Catalysed by nucleoside triphosphate diphosphatase: mazG.
  Nicotinamide D-ribonucleotide <=> NAD+. ATP + Nicotinamide D-ribonucleotide <=> Diphosphate + NAD+ (R00137, EC 2.7.7.1). Catalysed by HTH-type transcriptional regulator, transcriptional repressor of NAD biosynthesis genes: J3U87_03555.
  NAD+ => NADP+. ATP + NAD+ <=> ADP + NADP+ (R00104, EC 2.7.1.23). Catalysed by NAD+ kinase: J3U87_16190.
  NAD+ => Nicotinamide. NAD+ + Histone N6-acetyl-L-lysine + H2O <=> Nicotinamide + Histone-L-lysine + O-Acetyl-ADP-ribose + H+ (R10633, EC 2.3.1.286). Catalysed by NAD-dependent protein deacetylase/lipoamidase: J3U87_14595, J3U87_16470.
  NAD+ => Nicotinamide. NAD+ + Protein N6-acetyl-L-lysine + H2O <=> Nicotinamide + Protein lysine + O-Acetyl-ADP-ribose + H+ (R10634, EC 2.3.1.286). Catalysed by NAD-dependent protein deacetylase/lipoamidase: J3U87_14595, J3U87_16470.
  NAD+ <=> NADP+. NADPH + NAD+ + H+ <=> NADP+ + NADH + H+ (R13176, EC 7.1.1.1). Catalysed by proton-translocating NAD(P)+ transhydrogenase subunit alpha: J3U87_15690, J3U87_15695; proton-translocating NAD(P)+ transhydrogenase subunit beta: J3U87_15700.
  Nicotinamide D-ribonucleotide => Nicotinamide-beta-riboside. Nicotinamide D-ribonucleotide + H2O <=> Nicotinamide-beta-riboside + Orthophosphate (R02323, EC 3.1.3.5). Catalysed by 5'/3'-nucleotidase: surE.
  Nicotinamide-beta-riboside <=> Nicotinamide. Nicotinamide-beta-riboside + Orthophosphate <=> Nicotinamide + alpha-D-Ribose 1-phosphate (R02294, EC 2.4.2.1). Catalysed by purine-nucleoside phosphorylase: J3U87_30685.
  Nicotinamide-beta-riboside => Nicotinamide D-ribonucleotide. ATP + Nicotinamide-beta-riboside <=> ADP + Nicotinamide D-ribonucleotide (R02324, EC 2.7.1.22). Catalysed by HTH-type transcriptional regulator, transcriptional repressor of NAD biosynthesis genes: J3U87_03555.

This pathway is Nicotinate and nicotinamide metabolism - Sulfidibacter corallicola.
KEGG pathway scor00760
Class: Metabolism > Metabolism of cofactors and vitamins
